L-homocysteine biosynthesis in Nocardioides humilatus

Class: Amino-acid biosynthesis. Proteins placed by automatic annotation (unreviewed entries).

Sub-pathway: L-homocysteine from S-adenosyl-L-homocysteine
Step 1 of 1: adenosylhomocysteinase (EC 3.13.2.1). Genes: ahcY (F0U44_01600, A0A5B1LLT1)
  S-adenosyl-L-homocysteine + H2O = L-homocysteine + adenosine [RHEA:21708]
